# Ascorbate and aldarate metabolism - Leptospira noguchii
KEGG pathway lno00053
Organism: Leptospira noguchii (Prokaryotes > Bacteria > Spirochaetota > Leptospira)
Derived from the reference map by orthology, which does not show that the pathway is active here.
Class: Metabolism > Carbohydrate metabolism

## Reactions
* UDP-glucose => UDP-glucuronate. UDP-glucose + H2O + 2 NAD+ <=> UDP-glucuronate + 2 NADH + 2 H+ (R00286, EC 1.1.1.22). Catalysed by UDPglucose 6-dehydrogenase: MAL08_07035.
* D-Glucuronolactone <=> D-Glucarate. D-Glucuronolactone + NAD+ + 2 H2O <=> D-Glucarate + NADH + H+ (R02957, EC 1.2.1.3). Catalysed by aldehyde dehydrogenase (NAD+): MAL08_13855.
* 2,5-Dioxopentanoate <=> 2-Oxoglutarate. 2,5-Dioxopentanoate + NADP+ + H2O <=> 2-Oxoglutarate + NADPH + H+ (R00264, EC 1.2.1.3). Catalysed by aldehyde dehydrogenase (NAD+): MAL08_13855.
